Membrane bioenergetics in Thermus brockianus GE 1
Subsystem of EMBL GEMs Thermus brockianus GE 1, a genome-scale metabolic model of Thermus brockianus GE 1. It holds 3 reactions and 1 gene.
The model file names no subsystems; reactions are grouped by the subsystem or pathway that their identifiers have in BiGG, VMH, KEGG or MetaCyc, so a group may be only a fragment of its pathway.

1. FMN reductase  NADPH dependent
   FMN + H+ + NADPH => NADP+ + Flavin mononucleotide reduced  (cytosol)

2. Menauinol oxidase  72 protons
   4 H+ [cytosol] + 0.5 O2 [cytosol] + Menaquinol 7 [cytosol] => H2O [cytosol] + 4 H+ [extracellular space] + Menaquinone 7 [cytosol]

3. NADH dehydrogenase  Menaquinone 7  no proton
   H+ + NADH + Menaquinone 7 => NAD+ + Menaquinol 7  (cytosol)
   Genes: WP_071677179.1